Coenzyme A biosynthesis in Campylobacter hyointestinalis subsp. hyointestinalis

Class: Cofactor biosynthesis. Proteins placed by automatic annotation (unreviewed entries).

Sub-pathway: CoA from (R)-pantothenate
Step 1 of 5: pantothenate kinase (EC 2.7.1.33). Genes: coaX (ERS686654_00565, A0A0S4SDC0)
  (R)-pantothenate + ATP = (R)-4'-phosphopantothenate + ADP + H(+) [RHEA:16373]
Step 3 of 5: phosphopantothenoylcysteine decarboxylase (EC 4.1.1.36); phosphopantothenate--cysteine ligase (CTP) (EC 6.3.2.5). Genes: coaBC (ERS686654_00246, A0A0S4R7M3)
  N-[(R)-4-phosphopantothenoyl]-L-cysteine + H(+) = (R)-4'-phosphopantetheine + CO2 [RHEA:16793]
  (R)-4'-phosphopantothenate + L-cysteine + CTP = N-[(R)-4-phosphopantothenoyl]-L-cysteine + CMP + diphosphate + H(+) [RHEA:19397]
Step 4 of 5: pantetheine-phosphate adenylyltransferase (EC 2.7.7.3). Genes: coaD (ERS686654_00148, A0A0S4RQB1)
  (R)-4'-phosphopantetheine + ATP + H(+) = 3'-dephospho-CoA + diphosphate [RHEA:19801]
Step 5 of 5: dephospho-CoA kinase (EC 2.7.1.24). Genes: coaE (ERS686654_01026, A0A0S4RYM3)
  3'-dephospho-CoA + ATP = ADP + CoA + H(+) [RHEA:18245]
